Gluconeogenesis in Zoogloea oleivorans

Class: Carbohydrate biosynthesis. Proteins placed by automatic annotation (unreviewed entries).

Member: phosphoenolpyruvate carboxykinase (GTP) (EC 4.1.1.32). Genes: pckG (ETQ85_01405, A0A6C2D816)
  oxaloacetate + GTP = phosphoenolpyruvate + GDP + CO2 [RHEA:10388]
Member: pyruvate, water dikinase (EC 2.7.9.2). Genes: ETQ85_20280 (A0A6C2CIZ0)
  pyruvate + ATP + H2O = phosphoenolpyruvate + AMP + phosphate + 2 H(+) [RHEA:11364]
Member: glucose-6-phosphate isomerase (EC 5.3.1.9). Genes: pgi (ETQ85_23600, A0A6C2CDN0), pgi (ETQ85_15910, A0A6C2CLP5)
  alpha-D-glucose 6-phosphate = beta-D-fructose 6-phosphate [RHEA:11816]
Member: triose-phosphate isomerase (EC 5.3.1.1). Genes: tpiA (ETQ85_07450, A0A6C2D1J2)
  D-glyceraldehyde 3-phosphate = dihydroxyacetone phosphate [RHEA:18585]
Member: pyruvate carboxylase (EC 6.4.1.1). Genes: ETQ85_23090 (A0A6C2CG62)
  hydrogencarbonate + pyruvate + ATP = oxaloacetate + ADP + phosphate + H(+) [RHEA:20844]
